Organism: Clunio marinus. Proteins placed by automatic annotation (unreviewed entries).

Member: alkylglycerone-phosphate synthase (EC 2.5.1.26). Genes: CLUMA_CG008114 (A0A1J1I6P1), CLUMA_CG008420 (A0A1J1I925)
  a long chain fatty alcohol + a 1-acylglycerone 3-phosphate = a 1-O-alkylglycerone 3-phosphate + a long-chain fatty acid + H(+) [RHEA:36171]

Pathway: ether lipid biosynthesis (glycerolipid metabolism) in Clunio marinus.
